Organism: Rheinheimera lutimaris. Proteins placed by automatic annotation (unreviewed entries).

Sub-pathway: D-glyceraldehyde 3-phosphate and glycerone phosphate from D-glucose
Step 2 of 4: glucose-6-phosphate isomerase (EC 5.3.1.9). Genes: pgi (HRH59_00090, A0A7Y5AMB4)
  alpha-D-glucose 6-phosphate = beta-D-fructose 6-phosphate [RHEA:11816]
Step 3 of 4: 6-phosphofructokinase (EC 2.7.1.11). Genes: HRH59_11225 (A0A7Y5ARE9)
  beta-D-fructose 6-phosphate + ATP = beta-D-fructose 1,6-bisphosphate + ADP + H(+) [RHEA:16109]
Step 4 of 4: fructose-bisphosphate aldolase (EC 4.1.2.13). Genes: HRH59_02795 (A0A7Y5EJV9)
  beta-D-fructose 1,6-bisphosphate = D-glyceraldehyde 3-phosphate + dihydroxyacetone phosphate [RHEA:14729]

Sub-pathway: D-glyceraldehyde 3-phosphate from glycerone phosphate
Step 1 of 1: triose-phosphate isomerase (EC 5.3.1.1). Genes: tpiA (HRH59_14025, A0A7Y5ASJ7)
  D-glyceraldehyde 3-phosphate = dihydroxyacetone phosphate [RHEA:18585]

Sub-pathway: pyruvate from D-glyceraldehyde 3-phosphate
Step 2 of 5: phosphoglycerate kinase (EC 2.7.2.3). Genes: pgk (HRH59_02790, A0A7Y5AN75)
  (2R)-3-phosphoglycerate + ATP = (2R)-3-phospho-glyceroyl phosphate + ADP [RHEA:14801]
Step 3 of 5: phosphoglycerate mutase (2,3-diphosphoglycerate-dependent) (EC 5.4.2.11); phosphoglycerate mutase (2,3-diphosphoglycerate-independent) (EC 5.4.2.12). Genes: gpmM (HRH59_00590, A0A7Y5EGV7)
  (2R)-2-phosphoglycerate = (2R)-3-phosphoglycerate [RHEA:15901]
Step 4 of 5: phosphopyruvate hydratase (EC 4.2.1.11). Genes: eno (HRH59_15830, A0A7Y5ATF4)
  (2R)-2-phosphoglycerate = phosphoenolpyruvate + H2O [RHEA:10164]
Step 5 of 5: pyruvate kinase (EC 2.7.1.40). Genes: pyk (HRH59_11235, A0A7Y5ASA5)
  pyruvate + ATP = phosphoenolpyruvate + ADP + H(+) [RHEA:18157]

Pathway: glycolysis (carbohydrate degradation) in Rheinheimera lutimaris.
